Guanine degradation in Sander lucioperca

Class: Purine metabolism. Proteins placed by automatic annotation (unreviewed entries).

Sub-pathway: xanthine from guanine
Step 1 of 1: guanine deaminase (EC 3.5.4.3). Genes: gda (A0A8C9ZD79)
  guanine + H2O + H(+) = xanthine + NH4(+) [RHEA:14665]
